Molybdopterin biosynthesis in Ectobacillus JY-23

Genome GCF_023022965.1 (Bacilli); 1 of 12 orthologous groups present.

- ThiF, Molybdopterin biosynthesis adenylyltransferase (COG0476; EC 2.7.7.80): MUG87_RS16255 (WP_247083501.1, 334 aa)
  [molybdopterin-synthase sulfur-carrier protein]-C-terminal Gly-Gly + ATP + H(+) = [molybdopterin-synthase sulfur-carrier protein]-C-terminal Gly-Gly-AMP + diphosphate
Not found in this genome: ModA (COG0725), ModB (COG4149), ModC (COG4148), MoaA (COG2896), MoaC (COG0315), MoaE (COG0314), MoaD (COG1977), MobA (COG0746), MobB (COG1763), MoeA (COG0303), MoaB (COG0521)
